Propanoate metabolism - Dromaius novaehollandiae (emu)
KEGG pathway dne00640
Organism: Dromaius novaehollandiae (emu) (Eukaryotes > Animals > Birds > Palaeognathae)
Projected from a reference pathway through KEGG orthologs, so not all of it need apply to this organism.
Class: Metabolism > Carbohydrate metabolism

Propanoyl-CoA metabolism, propanoyl-CoA => succinyl-CoA (module M00741, complete in this genome)
(1) Propanoyl-CoA => (S)-Methylmalonyl-CoA. ATP + Propanoyl-CoA + HCO3- <=> ADP + Orthophosphate + (S)-Methylmalonyl-CoA (R01859, EC 6.4.1.3). Catalysed by propionyl-CoA carboxylase alpha subunit: PCCA (112996219); propionyl-CoA carboxylase beta subunit: PCCB (112983441).
(2) (S)-Methylmalonyl-CoA <=> (R)-Methylmalonyl-CoA. (R)-Methylmalonyl-CoA <=> (S)-Methylmalonyl-CoA (R02765, EC 5.1.99.1). Catalysed by methylmalonyl-CoA/ethylmalonyl-CoA epimerase: MCEE (112991149).
(3) (R)-Methylmalonyl-CoA <=> Succinyl-CoA (R00833, EC 5.4.99.2). Catalysed by methylmalonyl-CoA mutase: MMUT (112979553).

Malonate semialdehyde pathway, propanoyl-CoA => acetyl-CoA (module M00013, partly present)
(1) Propanoyl-CoA <=> Propenoyl-CoA. Electron-transferring flavoprotein + Propanoyl-CoA <=> Reduced electron-transferring flavoprotein + Propenoyl-CoA (R04432, EC 1.3.8.1). Catalysed by butyryl-CoA dehydrogenase: ACADS (112994610). Alternatively: Propanoyl-CoA + Oxygen <=> Propenoyl-CoA + Hydrogen peroxide (R12356, EC 1.3.3.6). Catalysed by acyl-CoA oxidase: ACOX1 (112982527), ACOX3 (112996510).
(2) Propenoyl-CoA <=> 3-Hydroxypropionyl-CoA. 3-Hydroxypropionyl-CoA <=> Propenoyl-CoA + H2O (R03045, EC 4.2.1.17). Catalysed by enoyl-CoA hydratase: ECHS1 (112981617); enoyl-CoA hydratase / 3-hydroxyacyl-CoA dehydrogenase / 3,2-trans-enoyl-CoA isomerase: EHHADH (112983448); enoyl-CoA hydratase / long-chain 3-hydroxyacyl-CoA dehydrogenase: HADHA (112989866).
(3) 3-Hydroxypropionyl-CoA => 3-Hydroxypropanoate. 3-Hydroxypropanoate + CoA <=> 3-Hydroxypropionyl-CoA + H2O (R03158, EC 3.1.2.4). Catalysed by 3-hydroxyisobutyryl-CoA hydrolase: HIBCH (112981656).
(4) 3-Hydroxypropanoate <=> 3-Oxopropanoate. Reaction R01608. No gene is listed for this step.
(5) 3-Oxopropanoate => Acetyl-CoA. 3-Oxopropanoate + CoA + NAD+ <=> Acetyl-CoA + CO2 + NADH + H+ (R00705, EC 1.2.1.18, 1.2.1.27). Catalysed by malonate-semialdehyde dehydrogenase (acetylating) / methylmalonate-semialdehyde dehydrogenase: ALDH6A1 (112995432). Alternatively: 3-Oxopropanoate + CoA + NADP+ <=> Acetyl-CoA + CO2 + NADPH + H+ (R00706, EC 1.2.1.18). Catalysed by malonate-semialdehyde dehydrogenase (acetylating) / methylmalonate-semialdehyde dehydrogenase: ALDH6A1.

Further reactions
* Propanoyl-CoA <=> Propionyladenylate. Propionyladenylate + CoA <=> AMP + Propanoyl-CoA (R00926, EC 6.2.1.1, 6.2.1.17). Catalysed by acetyl-CoA synthetase: ACSS2 (112983789), ACSS1 (112985542), 112995403; propionyl-CoA synthetase: ACSS3 (112983310).
* Propionyladenylate <=> Propanoate. ATP + Propanoate <=> Diphosphate + Propionyladenylate (R01354, EC 6.2.1.1, 6.2.1.17). Catalysed by acetyl-CoA synthetase: ACSS2, ACSS1, 112995403; propionyl-CoA synthetase: ACSS3.
* Thiamin diphosphate + 2-Oxobutanoate => 2-(alpha-Hydroxypropyl)thiamine diphosphate. 2-Oxobutanoate + Thiamin diphosphate <=> 2-(alpha-Hydroxypropyl)thiamine diphosphate + CO2 (R10996, EC 1.2.4.4). Catalysed by 2-oxoisovalerate dehydrogenase E1 component subunit alpha: BCKDHA (112981948); 2-oxoisovalerate dehydrogenase E1 component subunit beta: BCKDHB (112995873).
* 2-(alpha-Hydroxypropyl)thiamine diphosphate + Enzyme N6-(lipoyl)lysine <=> Enzyme N6-(S-propyldihydrolipoyl)lysine + Thiamin diphosphate (R10997, EC 1.2.4.4). Catalysed by 2-oxoisovalerate dehydrogenase E1 component subunit alpha: BCKDHA; 2-oxoisovalerate dehydrogenase E1 component subunit beta: BCKDHB.
* Enzyme N6-(S-propyldihydrolipoyl)lysine => Enzyme N6-(dihydrolipoyl)lysine + Propanoyl-CoA. Propanoyl-CoA + Enzyme N6-(dihydrolipoyl)lysine <=> CoA + Enzyme N6-(S-propyldihydrolipoyl)lysine (R10998, EC 2.3.1.168). Catalysed by 2-oxoisovalerate dehydrogenase E2 component (dihydrolipoyl transacylase): DBT (112979811).
* Enzyme N6-(dihydrolipoyl)lysine => Enzyme N6-(lipoyl)lysine. Enzyme N6-(dihydrolipoyl)lysine + NAD+ <=> Enzyme N6-(lipoyl)lysine + NADH + H+ (R07618, EC 1.8.1.4). Catalysed by dihydrolipoyl dehydrogenase: DLD (112980480).
* beta-Alanine <=> 3-Oxopropanoate. beta-Alanine + 2-Oxoglutarate <=> 3-Oxopropanoate + L-Glutamate (R00908, EC 2.6.1.19). Catalysed by 4-aminobutyrate aminotransferase / (S)-3-amino-2-methylpropionate transaminase: ABAT (112981106).
* Acetyl-CoA => Malonyl-CoA. ATP + Acetyl-CoA + HCO3- <=> ADP + Orthophosphate + Malonyl-CoA (R00742, EC 6.4.1.2). Catalysed by acetyl-CoA carboxylase / biotin carboxylase 2: ACACB (112991862); acetyl-CoA carboxylase / biotin carboxylase 1: ACACA (112987385).
* Malonyl-CoA => Acetyl-CoA. Malonyl-CoA <=> Acetyl-CoA + CO2 (R00233, EC 4.1.1.9). Catalysed by malonyl-CoA decarboxylase: MLYCD (112978841).
* (S)-Methylmalonyl-CoA => Propanoyl-CoA. (S)-Methylmalonyl-CoA <=> Propanoyl-CoA + CO2 (R00923, EC 4.1.1.-). Catalysed by ethylmalonyl-CoA/methylmalonyl-CoA decarboxylase: ECHDC1 (112985989).
* (S)-Methylmalonate semialdehyde => Propanoyl-CoA. (S)-Methylmalonate semialdehyde + CoA + NAD+ <=> Propanoyl-CoA + CO2 + NADH + H+ (R00935, EC 1.2.1.27). Catalysed by malonate-semialdehyde dehydrogenase (acetylating) / methylmalonate-semialdehyde dehydrogenase: ALDH6A1.
* Succinate <=> Succinyl-CoA. GTP + Succinate + CoA <=> GDP + Orthophosphate + Succinyl-CoA (R00432, EC 6.2.1.4). Catalysed by succinyl-CoA synthetase alpha subunit: SUCLG1 (112990750); succinyl-CoA synthetase beta subunit: SUCLA2 (112988160), SUCLG2 (112989606).
* 2-Hydroxybutanoic acid <=> 2-Oxobutanoate. 2-Hydroxybutanoic acid + NAD+ <=> 2-Oxobutanoate + NADH + H+ (R01000, EC 1.1.1.27). Catalysed by L-lactate dehydrogenase: LDHB (112978887), LDHA (112978978).

Modules complete in this genome
* Propanoyl-CoA metabolism, propanoyl-CoA => succinyl-CoA (M00741)
